UDP-N-acetyl-alpha-D-glucosamine biosynthesis in Saccharolobus shibatae

Class: Nucleotide-sugar biosynthesis. Proteins placed by automatic annotation (unreviewed entries).

Sub-pathway: UDP-N-acetyl-alpha-D-glucosamine from N-acetyl-alpha-D-glucosamine 1-phosphate
Step 1 of 1: UDP-N-acetylglucosamine diphosphorylase (EC 2.7.7.23); glucosamine-1-phosphate N-acetyltransferase (EC 2.3.1.157). Genes: J5U22_02699 (A0A8F5H1G4)
  N-acetyl-alpha-D-glucosamine 1-phosphate + UTP + H(+) = UDP-N-acetyl-alpha-D-glucosamine + diphosphate [RHEA:13509]
  alpha-D-glucosamine 1-phosphate + acetyl-CoA = N-acetyl-alpha-D-glucosamine 1-phosphate + CoA + H(+) [RHEA:13725]
